Organism: Cryobacterium gelidum. Proteins placed by automatic annotation (unreviewed entries).

Sub-pathway: 1,4-dihydroxy-2-naphthoate from chorismate
Step 2 of 7: 2-succinyl-5-enolpyruvyl-6-hydroxy-3-cyclohexene-1-carboxylic-acid synthase (EC 2.2.1.9). Genes: menD (E3T50_06070, A0A4R9AXR0)
  isochorismate + 2-oxoglutarate + H(+) = 5-enolpyruvoyl-6-hydroxy-2-succinyl-cyclohex-3-ene-1-carboxylate + CO2 [RHEA:25593]
Step 4 of 7: o-succinylbenzoate synthase (EC 4.2.1.113). Genes: menC (E3T50_06105, A0A4R9AXJ3)
  (1R,6R)-6-hydroxy-2-succinyl-cyclohexa-2,4-diene-1-carboxylate = 2-succinylbenzoate + H2O [RHEA:10196]
Step 6 of 7: 1,4-dihydroxy-2-naphthoyl-CoA synthase (EC 4.1.3.36). Genes: menB (E3T50_06095, A0A4R9AYR5)
  2-succinylbenzoyl-CoA + H(+) = 1,4-dihydroxy-2-naphthoyl-CoA + H2O [RHEA:26562]

Not placed at a step:
Other members. Genes: menC (E3T50_05430, A0A4R9AXA6)

Pathway: 1,4-dihydroxy-2-naphthoate biosynthesis (quinol/quinone metabolism) in Cryobacterium gelidum.
